Two-component system - Rhizobium indigoferae
KEGG pathway rif02020
Organism: Rhizobium indigoferae (Prokaryotes > Bacteria > Alphaproteobacteria > Rhizobium)
The steps and any description are KEGG's general ones. This genome's genes are matched to them by orthology.
Only part of this genome's gene assignments is listed here.
Class: Environmental Information Processing > Signal transduction

Two-component signal transduction systems enable bacteria to sense, respond, and adapt to changes in their environment or in their intracellular state. Each two-component system consists of a sensor protein-histidine kinase (HK) and a response regulator (RR). In the prototypical two-component pathway, the sensor HK phosphorylates its own conserved His residue in response to a signal(s) in the environment. Subsequently, the phosphoryl group of HK is transferred onto a specific Asp residue on the RR. The activated RR can then effect changes in cellular physiology, often by regulating gene expression. Two-component pathways thus often enable cells to sense and respond to stimuli by inducing changes in transcription.

Interactions and regulation (reference wiring, genes placed by orthology)
  Key: -> activation, -| inhibition, => induced expression, =| repressed expression, --- binding, -+- dissociation, ..> indirect effect, -/- lost interaction, ... state change.
  Orthophosphate is linked to phoR (relation type not given)
  phoR -> phoB (phosphorylation)
  phoB => U5G49_004353 [ALP]
  Potassium cation is linked to U5G49_003116 [envZ] (relation type not given)
  Nitrogen is linked to U5G49_001830 [glnL] and U5G49_001837 [ntrY] (relation type not given)
  U5G49_001830 [glnL] -> ntrC (phosphorylation)
  ntrC => glnA group (glnA, U5G49_000392 [glnA], U5G49_001113 [glnA], U5G49_002996 [glnA], U5G49_003215 [glnA])
  Succinate/(S)-Malate/L-Aspartate is linked to U5G49_003090 [dctB]/U5G49_003535 [dctB] (relation type not given)
  the complex of U5G49_000324 [cheA]/U5G49_003649 [cheA] + U5G49_000395 [mcp]/U5G49_000396 [mcp] -> cheB/U5G49_003642 [cheB] (phosphorylation)
  cheB/U5G49_003642 [cheB] -| U5G49_000395 [mcp]/U5G49_000396 [mcp] (demethylation)
  cheR/U5G49_003643 [cheR] -> U5G49_000395 [mcp]/U5G49_000396 [mcp] (methylation)
  U5G49_001027 [divJ] -> U5G49_001429 [pleD]; U5G49_001428 [divK] (phosphorylation)
  U5G49_001428 [divK] -> U5G49_001090 [pleC]/U5G49_002326 [pleC]
  U5G49_001428 [divK] -| U5G49_002193 [cckA] (indirect effect)
  U5G49_001090 [pleC]/U5G49_002326 [pleC] -> U5G49_001429 [pleD] (phosphorylation)
  U5G49_001429 [pleD] is linked to 3',5'-Cyclic diGMP (relation type not given)

Genes
  ccoN (U5G49_007081): cytochrome c oxidase cbb3-type subunit I [K00404; EC 7.1.1.9]
  ccoO (U5G49_007080): cytochrome c oxidase cbb3-type subunit II [K00405]
  ccoP (U5G49_007078): cytochrome c oxidase cbb3-type subunit III [K00406]
  petA (U5G49_003147): ubiquinol-cytochrome c reductase iron-sulfur subunit [K00411; EC 7.1.1.8]
  U5G49_003145: cytochrome c1 [K00413]
  cydX (U5G49_006892): cytochrome bd-I ubiquinol oxidase subunit X [K00424; EC 7.1.1.7]
  U5G49_006894: cytochrome ubiquinol oxidase subunit I [K00425; EC 7.1.1.7]
  cydB (U5G49_006893): cytochrome bd ubiquinol oxidase subunit II [K00426; EC 7.1.1.7]
  cheR (U5G49_000326): protein-glutamate O-methyltransferase CheR [K00575; EC 2.1.1.80]
  U5G49_003643: CheR family methyltransferase [K00575; EC 2.1.1.80]
  U5G49_000227: acetyl-CoA C-acetyltransferase [K00626; EC 2.3.1.9]
  U5G49_004270: acetyl-CoA C-acetyltransferase [K00626; EC 2.3.1.9]
  U5G49_000032: [protein-PII] uridylyltransferase [K00990; EC 2.7.7.59]
  U5G49_004353: alkaline phosphatase [K01077; EC 3.1.3.1]
  U5G49_001977: metallophosphoesterase [K01113; EC 3.1.3.1]
  U5G49_004465: glycosyl hydrolase [K01179; EC 3.2.1.4]
  U5G49_004626: glycoside hydrolase family 5 protein [K01179; EC 3.2.1.4]
  U5G49_002176: glutaminase [K01425; EC 3.5.1.2]
  ampC (U5G49_002693): class C beta-lactamase [K01467; EC 3.5.2.6]
  kdpA (U5G49_005013): potassium-transporting ATPase potassium-binding subunit [K01546]
  kdpB (U5G49_005014): potassium-transporting ATPase ATP-binding subunit [K01547; EC 7.2.2.6]
  kdpC (U5G49_005015): potassium-transporting ATPase KdpC subunit [K01548]
  U5G49_004342: CoA ester lyase [K01644; EC 4.1.3.34]
  U5G49_000392: glutamine synthetase family protein [K01915; EC 6.3.1.2]
  U5G49_001113: glutamine synthetase family protein [K01915; EC 6.3.1.2]
  glnA (U5G49_001948): type I glutamate--ammonia ligase [K01915; EC 6.3.1.2]
  U5G49_002996: glutamine synthetase family protein [K01915; EC 6.3.1.2]
  U5G49_003215: glutamine synthetase beta-grasp domain-containing protein [K01915; EC 6.3.1.2]
  U5G49_001350: polysaccharide biosynthesis\/export family protein [K01991]
  U5G49_003329: polysaccharide biosynthesis\/export family protein [K01991]
  U5G49_006774: polysaccharide biosynthesis\/export family protein [K01991]
  U5G49_000183: substrate-binding domain-containing protein [K02040]
  U5G49_001354: COX15/CtaA family protein [K02259; EC 1.17.99.9]
  cpaB (U5G49_001117): pilus assembly protein CpaB [K02279]
  cpaB (U5G49_004603): pilus assembly protein CpaB [K02279]
  U5G49_004604: type II and III secretion system protein family protein [K02280]
  U5G49_001123: pilus assembly protein [K02282]
  U5G49_001125: CpaF family protein [K02283; EC 7.4.2.8]
  U5G49_004607: CpaF family protein [K02283; EC 7.4.2.8]
  dnaA (U5G49_000001): chromosomal replication initiator protein [K02313]
  U5G49_000356: flagellin [K02406]
  U5G49_004370: flagellin [K02406]
  U5G49_001429: PleD family two-component system response regulator [K02488; EC 2.7.7.65]
  motA (U5G49_000339): flagellar motor stator protein MotA [K02556]
  U5G49_001116: hypothetical protein [K02651]
  rpoN (U5G49_000051): RNA polymerase sigma-54 factor [K03092]
  rpoN (U5G49_007072): RNA polymerase sigma-54 factor [K03092]
  U5G49_000395: HAMP domain-containing methyl-accepting chemotaxis protein [K03406]
  U5G49_000396: methyl-accepting chemotaxis protein [K03406]
  U5G49_000324: chemotaxis protein CheA [K03407; EC 2.7.13.3]
  U5G49_003649: chemotaxis protein CheA [K03407; EC 2.7.13.3]
  cheB (U5G49_000327): protein-glutamate O-methylesterase CheB [K03412; EC 3.1.1.61, 3.5.1.44]
  U5G49_003642: chemotaxis response regulator protein-glutamate methylesterase [K03412; EC 3.1.1.61, 3.5.1.44]
  U5G49_000866: DegQ family serine endoprotease [K04771; EC 3.4.21.107]
  U5G49_001085: Do family serine endopeptidase [K04771; EC 3.4.21.107]
  U5G49_002788: Do family serine endopeptidase [K04771; EC 3.4.21.107]
  uraH (U5G49_003251): hydroxyisourate hydrolase [K07127; EC 3.5.2.17]
  msrP (U5G49_001499): methionine sulfoxide reductase catalytic subunit [K07147; EC 1.8.-.-]
  phoR (U5G49_000181): phosphate regulon sensor histidine kinase PhoR [K07636; EC 2.7.13.3]
  U5G49_003116: ATP-binding protein [K07638; EC 2.7.13.3]
  U5G49_003729: sensor histidine kinase [K07649; EC 2.7.13.3]
  phoB (U5G49_000188): phosphate regulon transcriptional regulator PhoB [K07657]
  U5G49_001830: nitrogen regulation protein NR(II) [K07708; EC 2.7.13.3]
  ntrC (U5G49_001831): two-component system, NtrC family, nitrogen regulation response regulator GlnG [K07712]
  U5G49_001090: ATP-binding protein [K07716; EC 2.7.13.3]
  U5G49_002326: HAMP domain-containing sensor histidine kinase [K07716; EC 2.7.13.3]
  U5G49_001100: efflux RND transporter permease subunit [K07788]
  U5G49_003531: tripartite tricarboxylate transporter permease [K07793]
  U5G49_003721: tripartite tricarboxylate transporter permease [K07793]
  U5G49_002816: tripartite tricarboxylate transporter TctB family protein [K07794]
  U5G49_003532: tripartite tricarboxylate transporter TctB family protein [K07794]
  U5G49_003722: tripartite tricarboxylate transporter TctB family protein [K07794]
  U5G49_003533: tripartite tricarboxylate transporter substrate-binding protein [K07795]
  U5G49_003723: tripartite tricarboxylate transporter substrate binding protein [K07795]
  U5G49_001101: efflux RND transporter periplasmic adaptor subunit [K07799]
  U5G49_004531: cytochrome c family protein [K08738]
  U5G49_004120: amino acid ABC transporter ATP-binding protein [K10004; EC 7.4.2.1]
  U5G49_003090: ATP-binding protein [K10125; EC 2.7.13.3]
  U5G49_003535: sensor histidine kinase [K10125; EC 2.7.13.3]
  U5G49_001043: fatty acid desaturase [K10255; EC 1.14.19.23, 1.14.19.45]
  U5G49_003089: dicarboxylate\/amino acid:cation symporter [K11103]
  U5G49_001027: HAMP domain-containing sensor histidine kinase [K11357; EC 2.7.13.3]
  U5G49_001428: response regulator [K11443]
  U5G49_003762: TRAP transporter substrate-binding protein [K11688]
  U5G49_005392: sialic acid TRAP transporter substrate-binding protein SiaP [K11688]
  U5G49_006128: TRAP transporter substrate-binding protein [K11688]
  U5G49_003760: TRAP transporter small permease subunit [K11689]
  U5G49_005391: TRAP transporter small permease [K11689]
  U5G49_006127: TRAP transporter small permease subunit [K11689]
  U5G49_003761: TRAP transporter large permease subunit [K11690]
  U5G49_005390: TRAP transporter large permease [K11690]
  U5G49_006126: TRAP transporter large permease subunit [K11690]
  ctrA (U5G49_003432): two-component system, cell cycle response regulator CtrA [K13584]
  U5G49_002193: response regulator [K13587; EC 2.7.13.3]
  cpdR1 (U5G49_003710): two-component system, cell cycle response regulator CpdR [K13589]
  U5G49_001837: PAS domain-containing sensor histidine kinase [K13598; EC 2.7.13.3]
  mprF (U5G49_003607): bifunctional lysylphosphatidylglycerol flippase/synthetase MprF [K14205; EC 2.3.2.3]
  U5G49_004418: sensor histidine kinase [K14980; EC 2.7.13.3]
  U5G49_004441: ActS/PrrB/RegB family redox-sensitive histidine kinase [K15011; EC 2.7.13.3]
  U5G49_001351: Wzz/FepE/Etk N-terminal domain-containing protein [K16692; EC 2.7.10.3]
  msrQ (U5G49_001498): methionine sulfoxide reductase heme-binding subunit [K17247]
  U5G49_001610: TRAP transporter large permease subunit [K21393]
  U5G49_004159: low molecular weight protein-tyrosine-phosphatase [K25307; EC 3.1.3.48]
